Pathway: Bacterial chemotaxis - Octadecabacter sp. SW4
KEGG pathway oct02030
Organism: Octadecabacter sp. SW4 (Prokaryotes > Bacteria > Alphaproteobacteria > Octadecabacter)
Derived from the reference map by orthology, which does not show that the pathway is active here.
Class: Cellular Processes > Cell motility

Interactions and regulation (reference wiring, genes placed by orthology):
Key: -> activation, -| inhibition, => induced expression, =| repressed expression, --- binding, -+- dissociation, ..> indirect effect, -/- lost interaction, ... state change.
the complex of FTO60_16350 [fliN] + FTO60_05765 [fliM] + FTO60_09530 [fliG] ..> the complex of motA + FTO60_16320 [motB]/FTO60_13240 [motB]
D-Ribose -> FTO60_02645 [rbsB]
Dipeptide -> FTO60_15615 [dppA]

Genes:
FTO60_02645: substrate-binding domain-containing protein [K10439]
FTO60_15615: ABC transporter substrate-binding protein [K12368]
FTO60_09530: flagellar motor switch protein FliG [K02410]
FTO60_05765: FliM/FliN family flagellar motor switch protein [K02416]
FTO60_16350: FliM/FliN family flagellar motor switch protein [K02417]
motA (FTO60_16380): flagellar motor stator protein MotA [K02556]
FTO60_16320: OmpA family protein [K02557]
FTO60_13240: peptidoglycan -binding protein [K02557]
